Dimethylallyl diphosphate biosynthesis in Rousettus aegyptiacus

Class: Isoprenoid biosynthesis. Proteins placed by automatic annotation (unreviewed entries).

Sub-pathway: dimethylallyl diphosphate from isopentenyl diphosphate
Step 1 of 1: isopentenyl-diphosphate Delta-isomerase (EC 5.3.3.2). Genes: HJG63_006564 (A0A7J8E7T0)
  isopentenyl diphosphate = dimethylallyl diphosphate [RHEA:23284]
